EMBL GEMs Nocardiopsis lucentensis DSM 44048: Sulfur metabolism
Organism: Nocardiopsis lucentensis DSM 44048
5 reactions and 3 genes.
The model file names no subsystems; reactions are grouped by the subsystem or pathway that their identifiers have in BiGG, VMH, KEGG or MetaCyc, so a group may be only a fragment of its pathway.

1. FMNH2 dependent monooxygenase (FDMOtau)
   Reduced FMN + O2 + Taurine -> Aminoacetaldehyde + FMN + H+ + H2O + Sulfite  (cytosol)

2. Aminoacetaldehyde oxidation (ALDD31)
   Aminoacetaldehyde + H2O + NAD+ -> Glycine + 2 H+ + NADH  (cytosol)
   Genes: WP_017600759.1

3. MSHAMID
   H2O + Bimane conjugated mycothiol (mtb) -> 1D-myo-inositol 2-deoxy-D-glucopyranoside + Acetyl-cystine-bimane  (cytosol)
   Genes: WP_083924155.1

4. Mycothiol synthase (MSHS)
   Acetyl-CoA + Cys-1D-myo-inositol 2-deoxy-D-glucopyranoside -> CoA + Mycothiol (reduced)  (cytosol)
   Genes: WP_017600602.1

5. Metanesulfonate reductase  NADPH2 (MSULR), EC 1.8.2.2
   3 H2O + 3 NADP+ + Methanethiol <-> 4 H+ + Methanesulfonate + 3 NADPH  (cytosol)

Genes: WP_017600759.1, WP_083924155.1, WP_017600602.1